1-deoxy-D-xylulose 5-phosphate biosynthesis in Pseudoramibacter porci

Class: Metabolic intermediate biosynthesis. Proteins placed by automatic annotation (unreviewed entries).

Sub-pathway: 1-deoxy-D-xylulose 5-phosphate from D-glyceraldehyde 3-phosphate and pyruvate
Step 1 of 1: 1-deoxy-D-xylulose-5-phosphate synthase (EC 2.2.1.7). Genes: dxs (FYJ52_06595, A0A7X2TA12)
  D-glyceraldehyde 3-phosphate + pyruvate + H(+) = 1-deoxy-D-xylulose 5-phosphate + CO2 [RHEA:12605]
